One subsystem of Lactobacillus sunkii strain CG_D (Tjmoutinho/Lactobacillus), a genome-scale metabolic model of Lentilactobacillus sunkii: 15 reactions and 13 genes.
The model file names no subsystems; reactions are grouped by the subsystem or pathway that their identifiers have in BiGG, VMH, KEGG or MetaCyc, so a group may be only a fragment of its pathway.

reaction | equation | compartment | EC | gene rule | PMID
ATP:shikimate 3-phosphotransferase | ATP + Shikimate <=> ADP + H+ + 3-phosphoshikimate | cytosol | 2.7.1.71 | 481719_._3_._peg_._1956 | -
Phosphoenolpyruvate:3-phosphoshikimate 5-O-(1-carboxyvinyl)-transferase | Phosphoenolpyruvate + 3-phosphoshikimate => Phosphate + 5-O--1-Carboxyvinyl-3-phosphoshikimate | cytosol | 2.5.1.19 | - | -
5-O-(1-Carboxyvinyl)-3-phosphoshikimate phosphate-lyase (chorismate-forming) | 5-O--1-Carboxyvinyl-3-phosphoshikimate => Phosphate + Chorismate | cytosol | 4.2.3.5 | 481719_._3_._peg_._1959 | -
Chorismate pyruvate-lyase (amino-accepting) | L-Glutamine + Chorismate => Pyruvate + L-Glutamate + H+ + Anthranilate | cytosol | 4.1.3.27 | 481719_._3_._peg_._328 | -
N-(5-Phospho-D-ribosyl)anthranilate:pyrophosphate phosphoribosyl-transferase | Anthranilate + PRPP => PPi + H+ + N-5-phosphoribosyl-anthranilate | cytosol | 2.4.2.18 | 481719_._3_._peg_._811 | -
N-(5-Phospho-beta-D-ribosyl)anthranilate ketol-isomerase | N-5-phosphoribosyl-anthranilate <=> 1-(2-carboxyphenylamino)-1-deoxyribulose 5-phosphate | cytosol | 5.3.1.24 | 481719_._3_._peg_._809 | -
1-(2-Carboxyphenylamino)-1-deoxy-D-ribulose-5-phosphate carboxy-lyase(cyclizing) | H+ + 1-(2-carboxyphenylamino)-1-deoxyribulose 5-phosphate => H2O + CO2 + Indoleglycerol phosphate | cytosol | 4.1.1.48 | 481719_._3_._peg_._810 | -
(1S,2R)-1-C-(indol-3-yl)glycerol 3-phosphate D-glyceraldehyde-3-phosphate-lyase | Indoleglycerol phosphate <=> Glyceraldehyde3-phosphate + indol | cytosol | 4.1.2.8, 4.2.1.20 | 481719_._3_._peg_._807 and 481719_._3_._peg_._808 | -
L-serine hydro-lyase (adding indole; L-tryptophan-forming) | L-Serine + indol => H2O + L-Tryptophan | cytosol | 4.2.1.122, 4.2.1.20 | 481719_._3_._peg_._807 and 481719_._3_._peg_._808 | -
chorismate pyruvate-lyase (amino-accepting; anthranilate-forming) | NH3 + Chorismate => H2O + Pyruvate + H+ + Anthranilate | cytosol | 4.1.3.27 | 481719_._3_._peg_._328 | -
Shikimate:NADP+ 3-oxidoreductase | NADP + Shikimate <=> NADPH + H+ + 3-Dehydroshikimate | cytosol | 1.1.1.25, 1.1.1.282 | 481719_._3_._peg_._1955 | -
L-arogenate:2-oxoglutarate aminotransferase | Oxaloacetate + Pretyrosine <=> L-Aspartate + Prephenate | cytosol | 2.6.1.57, 2.6.1.78 | 481719_._3_._peg_._1916 | -
Phosphoenolpyruvate:D-erythrose-4-phosphate C-(1-carboxyvinyl)transferase (phosphate hydrolysing, 2-carboxy-2-oxoethyl-forming) | H2O + Phosphoenolpyruvate + D-Erythrose4-phosphate => Phosphate + DAHP | cytosol | 2.5.1.54, 4.1.2.15 | 481719_._3_._peg_._327 | -
2-Dehydro-3-deoxy-D-arabino-heptonate 7-phosphate phosphate-lyase (cyclyzing) | DAHP => Phosphate + 5-Dehydroquinate | cytosol | 4.2.3.4 | 481719_._3_._peg_._326 | -
3-Dehydroquinate hydro-lyase | 5-Dehydroquinate => H2O + 3-Dehydroshikimate | cytosol | 4.2.1.10 | 481719_._3_._peg_._1964 | -

Subsystem: Phenylalanine, tyrosine and tryptophan biosynthesis